Clusters of the STRING functional association network
Organism: Nicotiana tabacum
Each line gives the genes, then the name.

LOC107767343, LOC107767996, LOC107769745, LOC107772230, LOC107775760, LOC107781190, LOC107791157, LOC107795682, LOC107798962, LOC107803845, LOC107805085, LOC107806317, LOC107810558, LOC107813242, LOC107813999, LOC107815420, LOC107816789, LOC107823947, LOC107827655 -> Mixed, incl. BLOC-1-related complex sub-unit 8, and Domain of unknown function (DUF4378)
LOC107767343, LOC107767996, LOC107781190, LOC107795682, LOC107798962, LOC107805085, LOC107806317, LOC107813999, LOC107815420, LOC107823947 -> Mixed, incl. BLOC-1-related complex sub-unit 8, and Uncharacterized protein At3g49055-like
LOC107767996, LOC107798962, LOC107805085, LOC107815420, LOC107823947 -> Mixed, incl. BLOC-1-related complex sub-unit 8, and DUF761-associated sequence motif
LOC107760815, LOC107762786, LOC107762931, LOC107767650, LOC107768392, LOC107771311, LOC107776261, LOC107779361, LOC107779985, LOC107780849, LOC107781905, LOC107784730, LOC107785453, LOC107786810, LOC107787072, LOC107791203, LOC107791791, LOC107792163, LOC107792428, LOC107792359, LOC107793115, LOC107801328, LOC107804088, LOC107805143, LOC107805705, LOC107807675, LOC107807815, LOC107810301, LOC107810440, LOC107811613, LOC107812843, LOC107813504, LOC107813877, LOC107814905, LOC107817112, LOC107818483, LOC107819376, LOC107820232, LOC107820320, LOC107820733, LOC107822561, LOC107822877, LOC107824758, LOC107826789, LOC107827169, LOC107828810, LOC107829371, LOC107829529, LOC107830878 -> Molybdenum cofactor biosynthesis, and Protein ufmylation
LOC107767343, LOC107781190, LOC107795682, LOC107806317, LOC107813999 -> Mixed, incl. Uncharacterized protein At3g49055-like, and SRC2/BAP, C2 domain
LOC107760815, LOC107762786, LOC107762931, LOC107767650, LOC107768392, LOC107776261, LOC107779361, LOC107779985, LOC107780849, LOC107781905, LOC107784730, LOC107786810, LOC107787072, LOC107791203, LOC107791791, LOC107793115, LOC107801328, LOC107804088, LOC107805143, LOC107807675, LOC107810440, LOC107811613, LOC107812843, LOC107813504, LOC107818483, LOC107819376, LOC107820733, LOC107822561, LOC107822877, LOC107826789, LOC107827169, LOC107828810, LOC107829529 -> Molybdenum cofactor biosynthesis, and Protein urmylation
LOC107769745, LOC107772230, LOC107791157, LOC107810558, LOC107827655 -> Mixed, incl. Anther dehiscence, and Protein OCTOPUS-like
LOC107760815, LOC107762786, LOC107762931, LOC107767650, LOC107768392, LOC107776261, LOC107779361, LOC107780849, LOC107781905, LOC107784730, LOC107786810, LOC107791203, LOC107791791, LOC107801328, LOC107804088, LOC107805143, LOC107811613, LOC107812843, LOC107813504, LOC107818483, LOC107819376, LOC107820733, LOC107822561, LOC107822877, LOC107826789, LOC107829529 -> Sulfur relay system, and Molybdenum cofactor biosynthesis
LOC107760815, LOC107762786, LOC107762931, LOC107767650, LOC107768392, LOC107779361, LOC107780849, LOC107784730, LOC107786810, LOC107791203, LOC107805143, LOC107811613, LOC107812843, LOC107818483, LOC107820733, LOC107822561, LOC107822877 -> Molybdenum cofactor biosynthesis
LOC107760515, LOC107762693, LOC107784175, LOC107793352, LOC107793353, LOC107797496, LOC107801584, LOC107809961, LOC107818478, LOC107824755, LOC107827416 -> Mostly uncharacterized, incl. PCH1, and Protein PHYTOCHROME KINASE SUBSTRATE
LOC107793352, LOC107793353, LOC107797496, LOC107801584, LOC107824755 -> Mixed, incl. DUF761-associated sequence motif , and Domain of unknown function (DUF4378)
LOC107760815, LOC107762931, LOC107768392, LOC107779361, LOC107780849, LOC107784730, LOC107791203, LOC107805143, LOC107812843, LOC107818483, LOC107822561 -> Molybdopterin synthase complex, and MoaC family
LOC107762068, LOC107762371, LOC107768659, LOC107769988, LOC107775892, LOC107779319, LOC107783217, LOC107790853, LOC107800788, LOC107816655, LOC107821962, LOC107829323 -> Mostly uncharacterized, incl. Protein FAM204A, and VQ motif-containing protein 15/22
LOC107762068, LOC107762371, LOC107769988, LOC107775892, LOC107779319, LOC107816655, LOC107829323 -> Mixed, incl. Protein FAM204A, and VQ motif-containing protein 15/22
LOC107762931, LOC107784730, LOC107791203, LOC107805143, LOC107812843, LOC107822561 -> MoaE protein, and MoeA, C-terminal, domain IV
LOC107759894, LOC107763120, LOC107765164, LOC107765788, LOC107768189, LOC107768409, LOC107768551, LOC107771400, LOC107773381, LOC107776482, LOC107777040, LOC107777773, LOC107779178, LOC107779057, LOC107779191, LOC107779561, LOC107780426, LOC107780635, LOC107782744, LOC107783006, LOC107783845, LOC107785485, LOC107786659, LOC107789445, LOC107789960, LOC107794644, LOC107799904, LOC107802431, LOC107803027, LOC107805385, LOC107805393, LOC107805733, LOC107805960, LOC107808178, LOC107810169, LOC107813005, LOC107816666, LOC107816837, LOC107817217, LOC107817179, LOC107821073, LOC107821726, LOC107826751, LOC107827538, LOC107828759, LOC107828995, LOC107829139, LOC107829455 -> Mostly uncharacterized, incl. Cyclic phosphodiesterase, and Protein FAM135
LOC107765164, LOC107765788, LOC107768189, LOC107768409, LOC107768551, LOC107771400, LOC107773381, LOC107777040, LOC107777773, LOC107779057, LOC107780635, LOC107782744, LOC107783006, LOC107783845, LOC107785485, LOC107789960, LOC107802431, LOC107805385, LOC107805393, LOC107805733, LOC107808178, LOC107816666, LOC107817217, LOC107817179, LOC107826751, LOC107827538, LOC107829455 -> Mostly uncharacterized, incl. Cyclic phosphodiesterase, and Protein FAM135
LOC107765788, LOC107768189, LOC107768409, LOC107768551, LOC107777040, LOC107777773, LOC107779057, LOC107780635, LOC107782744, LOC107783006, LOC107783845, LOC107785485, LOC107802431, LOC107805393, LOC107805733, LOC107808178, LOC107817217, LOC107817179, LOC107826751, LOC107827538 -> Mixed, incl. Cyclic phosphodiesterase, and Nodulin-related protein 1/2
LOC107768189, LOC107768409, LOC107768551, LOC107777040, LOC107777773, LOC107780635, LOC107782744, LOC107802431, LOC107805393, LOC107805733, LOC107808178, LOC107817179, LOC107827538 -> Mostly uncharacterized, incl. 2-5 RNA ligase superfamily, and Nodulin-related protein 1/2
LOC107768189, LOC107768409, LOC107780635, LOC107805733, LOC107817179 -> Mixed, incl. Microtubule motor activity
LOC107765788, LOC107779057, LOC107783006, LOC107783845, LOC107785485, LOC107826751 -> Mixed, incl. Cyclic phosphodiesterase, and Domain of unknown function DUF641, plant
LOC107765164, LOC107771400, LOC107773381, LOC107805385, LOC107816666 -> Mixed, incl. ALIX V-shaped domain, and BLOC-1-related complex sub-unit 8
LOC107759894, LOC107763120, LOC107776482, LOC107779178, LOC107779191, LOC107780426, LOC107786659, LOC107789445, LOC107794644, LOC107799904, LOC107805960, LOC107810169, LOC107813005, LOC107816837, LOC107821073, LOC107821726, LOC107828759, LOC107828995, LOC107829139 -> Mixed, incl. Storage protein, and Putative S-adenosyl-L-methionine-dependent methyltransferase
LOC107763120, LOC107779178, LOC107779191, LOC107780426, LOC107786659, LOC107789445, LOC107794644, LOC107805960, LOC107813005, LOC107821073, LOC107821726, LOC107828759, LOC107829139 -> Mixed, incl. Putative S-adenosyl-L-methionine-dependent methyltransferase, and BLOC-1-related complex subunit 8
LOC107763120, LOC107779178, LOC107779191, LOC107780426, LOC107821073, LOC107828759 -> Mixed, incl. BLOC-1-related complex subunit 8, and Storage protein
LOC107759894, LOC107776482, LOC107799904, LOC107810169, LOC107816837, LOC107828995 -> Mixed, incl. Storage protein, and Plant organelle RNA recognition domain
LOC107769193, LOC107781842, LOC107787413, LOC107796464, LOC107803350, LOC107808094, LOC107810239, LOC107815358, LOC107815310, LOC107815849, LOC107829843 -> Mostly uncharacterized, incl. Protein of unknown function (DUF3537), and Regulation of protein targeting
LOC107769193, LOC107787413, LOC107796464, LOC107808094, LOC107815358 -> Mixed, incl. Protein of unknown function (DUF3537), and Regulation of protein targeting
LOC107765861, LOC107770417, LOC107775582, LOC107778012, LOC107802887 -> Agenet domain, plant type, and Pollen allergen Ole e 1 family
LOC107760380, LOC107761183, LOC107764321, LOC107765712, LOC107765732, LOC107766839, LOC107766906, LOC107766930, LOC107767832, LOC107769736, LOC107770505, LOC107770721, LOC107772477, LOC107772817, LOC107773970, LOC107774928, LOC107776021, LOC107776224, LOC107776525, LOC107776713, LOC107777326, LOC107778164, LOC107785226, LOC107788290, LOC107788605, LOC107789056, LOC107794291, LOC107795621, LOC107795953, LOC107799878, LOC107800374, LOC107800670, LOC107801668, LOC107802002, LOC107806499, LOC107806824, LOC107807851, LOC107809406, LOC107810784, LOC107810906, LOC107811606, LOC107812402, LOC107813656, LOC107814222, LOC107814746, LOC107817131, LOC107825404, LOC107827468, LOC107828382, LOC107828449, LOC107829302, LOC107829331, LOC107829275, LOC107830031, LOC107832263, LOC107832304, NtMIS12-1, NtMIS12-2 -> Mostly uncharacterized, incl. Mediator complex, subunit Med4, and MIS12/MIND type complex
LOC107760380, LOC107761183, LOC107765732, LOC107766930, LOC107769736, LOC107774928, LOC107776224, LOC107778164, LOC107788605, LOC107789056, LOC107794291, LOC107795953, LOC107799878, LOC107800670, LOC107802002, LOC107806824, LOC107810784, LOC107812402, LOC107813656, LOC107814222, LOC107814746, LOC107825404, LOC107827468, LOC107828382, LOC107829302, LOC107829331, LOC107829275, LOC107830031, LOC107832263 -> Mixed, incl. Mediator complex, subunit Med4, and Protein jagunal
LOC107761183, LOC107766930, LOC107769736, LOC107774928, LOC107776224, LOC107789056, LOC107794291, LOC107799878, LOC107800670, LOC107802002, LOC107806824, LOC107810784, LOC107812402, LOC107813656, LOC107814222, LOC107814746, LOC107825404, LOC107827468, LOC107828382, LOC107829302, LOC107829275, LOC107830031, LOC107832263 -> Mixed, incl. Mediator complex, subunit Med4, and CorA, transmembrane region
LOC107761183, LOC107766930, LOC107776224, LOC107789056, LOC107799878, LOC107800670, LOC107802002, LOC107810784, LOC107813656, LOC107814222, LOC107825404, LOC107827468, LOC107829275, LOC107832263 -> Mixed, incl. Nodulin-related protein 1/2, and CorA, transmembrane region
LOC107766930, LOC107789056, LOC107799878, LOC107810784, LOC107827468 -> Mixed, incl. CorA-like Mg2+ transporter protein, and Regulation of hydrogen peroxide metabolic process
LOC107761183, LOC107776224, LOC107802002, LOC107814222, LOC107829275, LOC107832263 -> Mixed, incl. Transcription factor Iwr1 domain, and Jagunal, ER re-organisation during oogenesis
LOC107769736, LOC107774928, LOC107794291, LOC107812402, LOC107814746, LOC107828382, LOC107829302 -> Mediator complex, subunit Med4, and Protein of unknown function DUF4602
LOC107764321, LOC107765712, LOC107766839, LOC107770505, LOC107770721, LOC107772477, LOC107772817, LOC107773970, LOC107776021, LOC107776525, LOC107776713, LOC107777326, LOC107785226, LOC107795621, LOC107800374, LOC107801668, LOC107806499, LOC107807851, LOC107809406, LOC107810906, LOC107811606, LOC107817131, LOC107832304 -> Mostly uncharacterized, incl. Urb2/Npa2 family, and TATA box-binding protein-associated factor RNA polymerase I subunit A
LOC107764321, LOC107765712, LOC107766839, LOC107770505, LOC107770721, LOC107772477, LOC107772817, LOC107773970, LOC107776021, LOC107777326, LOC107785226, LOC107800374, LOC107801668, LOC107806499, LOC107807851, LOC107809406, LOC107810906, LOC107817131 -> Mixed, incl. Urb2/Npa2 family, and TATA box-binding protein-associated factor RNA polymerase I subunit A
LOC107764321, LOC107765712, LOC107766839, LOC107770505, LOC107770721, LOC107772477, LOC107772817, LOC107773970, LOC107776021, LOC107807851 -> Mixed, incl. TATA box-binding protein-associated factor RNA polymerase I subunit A, and LETM1/MDM38-like
LOC107765712, LOC107770505, LOC107770721, LOC107772477, LOC107776021 -> TATA box-binding protein-associated factor RNA polymerase I subunit A, and Sodium:proton antiporter activity
